Galactose metabolism in Avrilella dinanensis

Class: Carbohydrate metabolism. Proteins placed by automatic annotation (unreviewed entries).

Member: UDP-glucose 4-epimerase (EC 5.1.3.2). Genes: galE (CDL10_04540, A0A2M9R4W8), galE (CDL10_08630, A0A2M9R6Y6)
  UDP-alpha-D-glucose = UDP-alpha-D-galactose [RHEA:22168]
